# Steroid degradation - Gilvimarinus japonicus
KEGG pathway gjp00984
Organism: Gilvimarinus japonicus (Prokaryotes > Bacteria > other Gammaproteobacteria > Gilvimarinus)
Projected from a reference pathway through KEGG orthologs, so not all of it need apply to this organism.
Only part of this genome's gene assignments is listed here.
Class: Metabolism > Xenobiotics biodegradation and metabolism

Reactions:
* 3-[(3aS,4S,5R,7aS)-5-Hydroxy-7a-methyl-1-oxooctahydro-1H-inden-4-yl]-3-oxopropanoyl-CoA => Acetyl-CoA + (3aS,4S,5R,7aS)-5-Hydroxy-7a-methyl-1-oxooctahydro-1H-indene-4-carboxyl-CoA. 3-[(3aS,4S,5R,7aS)-5-Hydroxy-7a-methyl-1-oxooctahydro-1H-inden-4-yl]-3-oxopropanoyl-CoA + CoA <=> (3aS,4S,5R,7aS)-5-Hydroxy-7a-methyl-1-oxooctahydro-1H-indene-4-carboxyl-CoA + Acetyl-CoA (R13479, EC 2.3.1.16). Catalysed by acetyl-CoA acyltransferase: fadA (R50076_18270).
* 9-Carboxy-6-methyl-3,7-dioxononanoyl-CoA => Acetyl-CoA + 7-Carboxy-4-methyl-5-oxoheptanoyl-CoA. 9-Carboxy-6-methyl-3,7-dioxononanoyl-CoA + CoA <=> 7-Carboxy-4-methyl-5-oxoheptanoyl-CoA + Acetyl-CoA (R13483, EC 2.3.1.16). Catalysed by acetyl-CoA acyltransferase: fadA.
* 3,24-Dioxocholest-4-en-26-oyl-CoA => Propanoyl-CoA + 3-Oxochol-4-en-24-oyl-CoA. 3,24-Dioxocholest-4-en-26-oyl-CoA + CoA <=> 3-Oxochol-4-en-24-oyl-CoA + Propanoyl-CoA (R13467, EC 2.3.1.16). Catalysed by acetyl-CoA acyltransferase: fadA.
* 3,22-Dioxochol-4-en-24-oyl-CoA => Acetyl-CoA + 3-Oxopregnene-20-carboxyl-CoA. 3,22-Dioxochol-4-en-24-oyl-CoA + CoA <=> 3-Oxopregnene-20-carboxyl-CoA + Acetyl-CoA (R13471, EC 2.3.1.16). Catalysed by acetyl-CoA acyltransferase: fadA.
